Organism: Carpinus fangiana
Source: MapMan bin assignment (PLAZA 5.0)

Genes assigned to this bin (5):
Cfa015629, Cfa015630, Cfa015631, Cfa015633, Cfa019755

MapMan bin: Polyamine metabolism > polyamine degradation > copper-containing amine oxidase (CuAO)
Identifier: 8.5.1
Parent bin: Polyamine metabolism > polyamine degradation
